Organism: Ibidorhyncha struthersii. Proteins placed by automatic annotation (unreviewed entries).

Sub-pathway: thiamine diphosphate from thiamine
Step 1 of 1. Genes: Tpk1 (IBISTR_R05720, A0A7K7U7U1)
  thiamine + UTP = thiamine diphosphate + UMP + H(+) [RHEA:79423]

Pathway: thiamine diphosphate biosynthesis (cofactor biosynthesis) in Ibidorhyncha struthersii.
